Thiosulfate disproportionation III (rhodanese)

Organism: Solanum lycopersicum
Source: Plant Reactome R-SLY-1119581; GO: sulfur compound metabolic process (GO:0006790)

Inferred computationally, by protein orthology, from the curated rice pathway; names of forms and residue numbers follow that pathway's proteins.

Parent pathway: Inorganic nutrients metabolism

Steps:

Step 1: thiosulfate+hydrogen cyanide->sulfite+thiocyanate
Inputs: HCN + thiosulfate
Outputs: H2SO3 + thiocyanate
Location: cytosol
Enzyme or catalyst: Homologues of thiosulfate sulfurtransferase, thiosulfate-cyanide sulfurtransferase activity (EC 2.8.1.1)
Where:
  HCN = hydrogen cyanide
  H2SO3 = sulfurous acid
  Homologues of thiosulfate sulfurtransferase = any of MST1, Solyc02g078990.3

Genes (2): MST1, Solyc02g078990.3